One subsystem of Path2Models BMID000000140610, a genome-scale metabolic model of Schizophyllum commune (strain H4-8 / FGSC 9210): 2 reactions and 3 genes.
The model assigns no subsystems; reactions are grouped by the KEGG pathway of their KEGG reaction, so a group may be only a fragment of its pathway. Arrows are two-way because the pipeline did not curate directions.

reaction | equation | compartment | EC | gene rule | PMID
pyruvate:pyruvate acetaldehydetransferase (decarboxylating) | H(+) + 2 pyruvate <-> CO(2) + 2-acetyllactate | intracellular | 2.2.1.6, 4.1.3.18 | SCHCODRAFT_02608404 [SCHCODRAFT_73939] or SCHCODRAFT_02511095 [SCHCODRAFT_85799] | -
(2R,3S)-3-methylmalate:NAD+ oxidoreductase | NADH(2-) + CO(2) + 2-oxobutanoate <-> D-erythro-3-methylmalate(2-) + NAD(+) | intracellular | 1.1.1.85, 1.1.1.n5 | SCHCODRAFT_02623266 [SCHCODRAFT_80432] | -

Genes: SCHCODRAFT_02623266, SCHCODRAFT_02608404, SCHCODRAFT_02511095

Subsystem: C5-Branched dibasic acid metabolism